# Folate biosynthesis - Cycloclasticus sp. P1
KEGG pathway cyq00790
Organism: Cycloclasticus sp. P1 (Prokaryotes > Bacteria > other Gammaproteobacteria > Cycloclasticus)
Derived from the reference map by orthology, which does not show that the pathway is active here.
Class: Metabolism > Metabolism of cofactors and vitamins

PreQ1 biosynthesis, GTP => 7-Aminomethyl-7-deazaguanine (module M00988, complete in this genome)
(1) GTP => Formamidopyrimidine nucleoside triphosphate. GTP + H2O <=> Formamidopyrimidine nucleoside triphosphate (R00428, EC 3.5.4.16). Catalysed by GTP cyclohydrolase IA: folE (Q91_0726); GTP cyclohydrolase IB: Q91_1438.
(2) Formamidopyrimidine nucleoside triphosphate => 2,5-Diaminopyrimidine nucleoside triphosphate. Formamidopyrimidine nucleoside triphosphate + H2O <=> 2,5-Diaminopyrimidine nucleoside triphosphate + Formate (R05046, EC 3.5.4.16). Catalysed by GTP cyclohydrolase IA: folE; GTP cyclohydrolase IB: Q91_1438.
(3) 2,5-Diaminopyrimidine nucleoside triphosphate <=> 2,5-Diamino-6-(5'-triphosphoryl-3',4'-trihydroxy-2'-oxopentyl)-amino-4-oxopyrimidine (R05048, EC 3.5.4.16). Catalysed by GTP cyclohydrolase IA: folE; GTP cyclohydrolase IB: Q91_1438.
(4) 2,5-Diamino-6-(5'-triphosphoryl-3',4'-trihydroxy-2'-oxopentyl)-amino-4-oxopyrimidine => 7,8-Dihydroneopterin 3'-triphosphate. 7,8-Dihydroneopterin 3'-triphosphate + H2O <=> 2,5-Diamino-6-(5'-triphosphoryl-3',4'-trihydroxy-2'-oxopentyl)-amino-4-oxopyrimidine (R04639, EC 3.5.4.16). Catalysed by GTP cyclohydrolase IA: folE; GTP cyclohydrolase IB: Q91_1438.
(5) 7,8-Dihydroneopterin 3'-triphosphate => 6-Carboxy-5,6,7,8-tetrahydropterin. 7,8-Dihydroneopterin 3'-triphosphate + H2O <=> 6-Carboxy-5,6,7,8-tetrahydropterin + Acetaldehyde + Triphosphate (R09959, EC 4.1.2.50). Catalysed by 6-pyruvoyltetrahydropterin/6-carboxytetrahydropterin synthase: Q91_0556.
(6) 6-Carboxy-5,6,7,8-tetrahydropterin => 7-Carboxy-7-carbaguanine. 6-Carboxy-5,6,7,8-tetrahydropterin <=> 7-Carboxy-7-carbaguanine + Ammonia (R10002, EC 4.3.99.3). Catalysed by 7-carboxy-7-deazaguanine synthase: Q91_0477.
(7) 7-Carboxy-7-carbaguanine => 7-Cyano-7-carbaguanine. 2 ATP + Ammonia + 7-Carboxy-7-carbaguanine <=> 2 AMP + 2 Diphosphate + 7-Cyano-7-carbaguanine (R09978, EC 6.3.4.20). Catalysed by 7-cyano-7-deazaguanine synthase: exsB (Q91_0478).
(8) 7-Cyano-7-carbaguanine => 7-Aminomethyl-7-carbaguanine. 7-Aminomethyl-7-carbaguanine + 2 NADP+ <=> 7-Cyano-7-carbaguanine + 2 NADPH + 2 H+ (R07605, EC 1.7.1.13). Catalysed by 7-cyano-7-deazaguanine reductase: Q91_0677.

Molybdenum cofactor biosynthesis, GTP => molybdenum cofactor (module M00880, complete in this genome)
(1) GTP => (8S)-3',8-Cyclo-7,8-dihydroguanosine 5'-triphosphate. GTP + S-Adenosyl-L-methionine + Reduced acceptor <=> (8S)-3',8-Cyclo-7,8-dihydroguanosine 5'-triphosphate + 5'-Deoxyadenosine + L-Methionine + Acceptor (R09394, EC 4.1.99.22). Catalysed by GTP 3',8-cyclase: moaA (Q91_1843).
(2) (8S)-3',8-Cyclo-7,8-dihydroguanosine 5'-triphosphate => Precursor Z. (8S)-3',8-Cyclo-7,8-dihydroguanosine 5'-triphosphate + H2O <=> Precursor Z + Diphosphate (R11372, EC 4.6.1.17). Catalysed by cyclic pyranopterin monophosphate synthase: moaC (Q91_1889).
(3) Precursor Z => Molybdopterin. Precursor Z + 2 Thiocarboxy-[sulfur-carrier protein] <=> Molybdopterin + 2 Sulfur-carrier protein (R09395, EC 2.8.1.12). Catalysed by molybdopterin synthase catalytic subunit: Q91_1887.
(4) Molybdopterin => Adenylated molybdopterin. ATP + Molybdopterin <=> Diphosphate + Adenylated molybdopterin (R09726, EC 2.7.7.75). Catalysed by molybdopterin adenylyltransferase: moaB (Q91_1921).
(5) Adenylated molybdopterin => Molybdoenzyme molybdenum cofactor. Adenylated molybdopterin + Molybdate <=> Molybdoenzyme molybdenum cofactor + AMP + H2O (R09735, EC 2.10.1.1). Catalysed by molybdopterin molybdotransferase: Q91_1683, Q91_1498.

Tetrahydrofolate biosynthesis, GTP => THF (module M00126, partly present)
(1) GTP => Formamidopyrimidine nucleoside triphosphate. Reaction R00428 (folE, Q91_1438), as in step 1 of module M00988.
(2) Formamidopyrimidine nucleoside triphosphate => 2,5-Diaminopyrimidine nucleoside triphosphate. Reaction R05046 (folE, Q91_1438), as in step 2 of module M00988.
(3) 2,5-Diaminopyrimidine nucleoside triphosphate => 2,5-Diamino-6-(5'-triphosphoryl-3',4'-trihydroxy-2'-oxopentyl)-amino-4-oxopyrimidine. Reaction R05048 (folE, Q91_1438), as in step 3 of module M00988.
(4) 2,5-Diamino-6-(5'-triphosphoryl-3',4'-trihydroxy-2'-oxopentyl)-amino-4-oxopyrimidine => 7,8-Dihydroneopterin 3'-triphosphate. Reaction R04639 (folE, Q91_1438), as in step 4 of module M00988.
(5) 7,8-Dihydroneopterin 3'-triphosphate => Dihydroneopterin phosphate. Reaction R04638. No gene is listed for this step.
(6) Dihydroneopterin phosphate => 7,8-Dihydroneopterin. Reaction R04621. No gene is listed for this step.
(7) 7,8-Dihydroneopterin => 6-(Hydroxymethyl)-7,8-dihydropterin. 7,8-Dihydroneopterin <=> Glycolaldehyde + 6-(Hydroxymethyl)-7,8-dihydropterin (R03504, EC 4.1.2.25). Catalysed by 7,8-dihydroneopterin aldolase/epimerase/oxygenase: folB (Q91_0097).
(8) 6-(Hydroxymethyl)-7,8-dihydropterin => 6-Hydroxymethyl-7,8-dihydropterin diphosphate. ATP + 6-(Hydroxymethyl)-7,8-dihydropterin <=> AMP + 6-Hydroxymethyl-7,8-dihydropterin diphosphate (R03503, EC 2.7.6.3). Catalysed by 2-amino-4-hydroxy-6-hydroxymethyldihydropteridine diphosphokinase: folK-2 (Q91_0096), Q91_0429.
(9) From the product of step 7: 6-(Hydroxymethyl)-7,8-dihydropterin => Dihydropteroate. 6-(Hydroxymethyl)-7,8-dihydropterin + 4-Aminobenzoate <=> Dihydropteroate + H2O (R03066, EC 2.5.1.15). Catalysed by dihydropteroate synthase: folP (Q91_1449).
(10) From the product of step 8: 6-Hydroxymethyl-7,8-dihydropterin diphosphate => Dihydropteroate. 6-Hydroxymethyl-7,8-dihydropterin diphosphate + 4-Aminobenzoate <=> Diphosphate + Dihydropteroate (R03067, EC 2.5.1.15). Catalysed by dihydropteroate synthase: folP.
(11) Dihydropteroate => Dihydrofolate. ATP + Dihydropteroate + L-Glutamate <=> ADP + Orthophosphate + Dihydrofolate (R02237, EC 6.3.2.12, 6.3.2.17). Catalysed by dihydrofolate synthase / folylpolyglutamate synthase: folC (Q91_1085).
(12) Dihydrofolate <=> Tetrahydrofolate. Tetrahydrofolate + NAD+ <=> Dihydrofolate + NADH + H+ (R00936, EC 1.5.1.3). Catalysed by dihydrofolate reductase: Q91_1878. Alternatively: Tetrahydrofolate + NADP+ <=> Dihydrofolate + NADPH + H+ (R00939, EC 1.5.1.3). Catalysed by dihydrofolate reductase: Q91_1878.

Further reactions
* GTP => 2,5-Diamino-6-(5-phospho-D-ribosylamino)pyrimidin-4(3H)-one. GTP + 4 H2O <=> Formate + 2,5-Diamino-6-(5-phospho-D-ribosylamino)pyrimidin-4(3H)-one + 2 Orthophosphate (R00425, EC 3.5.4.25). Catalysed by 3,4-dihydroxy 2-butanone 4-phosphate synthase / GTP cyclohydrolase II: ribBA (Q91_1585).
* 7,8-Dihydroneopterin 3'-triphosphate => 6-Pyruvoyltetrahydropterin. 7,8-Dihydroneopterin 3'-triphosphate <=> 6-Pyruvoyltetrahydropterin + Triphosphate (R04286, EC 4.2.3.12). Catalysed by 6-pyruvoyltetrahydropterin/6-carboxytetrahydropterin synthase: Q91_0556.
* 7,8-Dihydroneopterin => 7,8-Dihydroxanthopterin. 7,8-Dihydroneopterin + Oxygen <=> 7,8-Dihydroxanthopterin + Formate + Glycolaldehyde (R11037, EC 1.13.11.81). Catalysed by 7,8-dihydroneopterin aldolase/epimerase/oxygenase: folB.
* 7,8-Dihydroneopterin <=> 7,8-Dihydromonapterin (R11073, EC 5.1.99.8). Catalysed by 7,8-dihydroneopterin aldolase/epimerase/oxygenase: folB.
* Dihydrofolate <=> Folate. Dihydrofolate + NAD+ <=> Folate + NADH + H+ (R02235, EC 1.5.1.3). Catalysed by dihydrofolate reductase: Q91_1878.
* Folate => Tetrahydrofolate. Tetrahydrofolate + 2 NAD+ <=> Folate + 2 NADH + 2 H+ (R00937, EC 1.5.1.3). Catalysed by dihydrofolate reductase: Q91_1878.
* Tetrahydrofolate <=> THF-L-glutamate. ATP + Tetrahydrofolate + L-Glutamate <=> ADP + Orthophosphate + THF-L-glutamate (R00942, EC 6.3.2.17). Catalysed by dihydrofolate synthase / folylpolyglutamate synthase: folC.
* Folate => Tetrahydrofolate. Tetrahydrofolate + 2 NADP+ <=> Folate + 2 NADPH + 2 H+ (R00940, EC 1.5.1.3). Catalysed by dihydrofolate reductase: Q91_1878.
* Dihydrofolate <=> Folate. Dihydrofolate + NADP+ <=> Folate + NADPH + H+ (R02236, EC 1.5.1.3). Catalysed by dihydrofolate reductase: Q91_1878.
* 4a-Hydroxytetrahydrobiopterin => Dihydrobiopterin. 4a-Hydroxytetrahydrobiopterin <=> Dihydrobiopterin + H2O (R04734, EC 4.2.1.96). Catalysed by 4a-hydroxytetrahydrobiopterin dehydratase: phhB (Q91_0341), Q91_1046.
* 7,8-Dihydrobiopterin => Tetrahydrobiopterin. Tetrahydrobiopterin + NADP+ <=> 7,8-Dihydrobiopterin + NADPH + H+ (R11765, EC 1.5.1.3, 1.5.1.33). Catalysed by dihydrofolate reductase: Q91_1878; pteridine reductase: Q91_0095.
* Molybdoenzyme molybdenum cofactor => Guanylyl molybdenum cofactor. Molybdoenzyme molybdenum cofactor + GTP <=> Guanylyl molybdenum cofactor + Diphosphate (R11581, EC 2.7.7.77). Catalysed by molybdenum cofactor guanylyltransferase: mobA (Q91_1442).
* 4-Amino-4-deoxychorismate => 4-Aminobenzoate. 4-Amino-4-deoxychorismate <=> 4-Aminobenzoate + Pyruvate (R05553, EC 4.1.3.38). Catalysed by 4-amino-4-deoxychorismate lyase: Q91_1366.
* Biopterin => Tetrahydrobiopterin. Tetrahydrobiopterin + 2 NADP+ <=> Biopterin + 2 NADPH + 2 H+ (R01812, EC 1.5.1.33). Catalysed by pteridine reductase: Q91_0095.
* Biopterin => 7,8-Dihydrobiopterin. 7,8-Dihydrobiopterin + NADP+ <=> Biopterin + NADPH + H+ (R12644, EC 1.5.1.33). Catalysed by pteridine reductase: Q91_0095.
* Chorismate => 4-Amino-4-deoxychorismate. Chorismate + 2 L-Glutamine + H2O <=> 4-Amino-4-deoxychorismate + 2 L-Glutamate + Ammonia (R12939, EC 2.6.1.123). Catalysed by 4-amino-4-deoxychorismate synthase (2-amino-4-deoxychorismate-forming) component I: Q91_1367.
* THF-polyglutamate <=> THF-polyglutamate. ATP + THF-polyglutamate(n) + L-Glutamate <=> ADP + Orthophosphate + THF-polyglutamate(n+1) (R04241, EC 6.3.2.17). Catalysed by dihydrofolate synthase / folylpolyglutamate synthase: folC.

Modules complete in this genome
* Molybdenum cofactor biosynthesis, GTP => molybdenum cofactor (M00880)
* PreQ1 biosynthesis, GTP => 7-Aminomethyl-7-deazaguanine (M00988)
